Pathway: Fructose and mannose metabolism - Intrasporangium calvum
KEGG pathway ica00051
Organism: Intrasporangium calvum (Prokaryotes > Bacteria > Actinomycetota > Intrasporangium)
Derived from the reference map by orthology, which does not show that the pathway is active here.
Only part of this genome's gene assignments is listed here.
Class: Metabolism > Carbohydrate metabolism

GDP-Man biosynthesis, Fru-6P => GDP-Man (module M01000, complete in this genome):
(1) D-Fructose 6-phosphate <=> D-Mannose 6-phosphate. D-Mannose 6-phosphate <=> D-Fructose 6-phosphate (R00772, EC 5.3.1.8). Catalysed by mannose-6-phosphate isomerase: Intca_2936; glucose/mannose-6-phosphate isomerase: Intca_2512.
(2) D-Mannose 6-phosphate <=> D-Mannose 1-phosphate (R01818, EC 5.4.2.8). Catalysed by phosphomannomutase: Intca_1224, Intca_2514.
(3) D-Mannose 1-phosphate => GDP-mannose. GTP + D-Mannose 1-phosphate <=> Diphosphate + GDP-mannose (R00885, EC 2.7.7.13). Catalysed by mannose-1-phosphate guanylyltransferase: mannose-1-phosphate (Intca_1206).

Further reactions:
- D-Fructose => D-Fructose 6-phosphate. ATP + D-Fructose <=> ADP + D-Fructose 6-phosphate (R00760, EC 2.7.1.4). Catalysed by fructokinase: Intca_2694.
- D-Fructose 6-phosphate => D-Fructose 1,6-bisphosphate. ATP + D-Fructose 6-phosphate <=> ADP + D-Fructose 1,6-bisphosphate (R00756, EC 2.7.1.11). Catalysed by ATP-dependent phosphofructokinase / diphosphate-dependent phosphofructokinase: Intca_0246.
- D-Fructose 1,6-bisphosphate => D-Fructose 6-phosphate. D-Fructose 1,6-bisphosphate + H2O <=> D-Fructose 6-phosphate + Orthophosphate (R00762, EC 3.1.3.11). Catalysed by fructose-1,6-bisphosphatase II: Intca_2693.
- D-Fructose 6-phosphate <=> D-Fructose 1,6-bisphosphate. Diphosphate + D-Fructose 6-phosphate <=> Orthophosphate + D-Fructose 1,6-bisphosphate (R00764, EC 2.7.1.90). Catalysed by ATP-dependent phosphofructokinase / diphosphate-dependent phosphofructokinase: Intca_0246.
- D-Fructose 1,6-bisphosphate <=> D-Glyceraldehyde 3-phosphate. D-Fructose 1,6-bisphosphate <=> Glycerone phosphate + D-Glyceraldehyde 3-phosphate (R01068, EC 4.1.2.13). Catalysed by fructose-bisphosphate aldolase, class II: Intca_3265.
- D-Glyceraldehyde 3-phosphate <=> Glycerone phosphate (R01015, EC 5.3.1.1). Catalysed by triosephosphate isomerase (TIM): Intca_1686.
- D-Fructose 1-phosphate <=> Glycerone phosphate + D-Glyceraldehyde (R02568, EC 4.1.2.13). Catalysed by fructose-bisphosphate aldolase, class II: Intca_3265.
- D-Fructose 1-phosphate => D-Fructose 1,6-bisphosphate. ATP + D-Fructose 1-phosphate <=> ADP + D-Fructose 1,6-bisphosphate (R13203, EC 2.7.1.56). Catalysed by 1-phosphofructokinase: Intca_3261.
- D-Fructose => D-Fructose 1-phosphate. Protein N(pi)-phospho-L-histidine + D-Fructose <=> Protein histidine + D-Fructose 1-phosphate (R03232, EC 2.7.1.202). Catalysed by fructose PTS system EIIBC or EIIC component: Intca_3260.
- D-Allose 6-phosphate <=> D-Allulose 6-phosphate (R09030, EC 5.3.1.6). Catalysed by ribose 5-phosphate isomerase B: Intca_1363.
- Mannitol <=> D-Fructose. Mannitol + NAD+ <=> D-Fructose + NADH + H+ (R00868, EC 1.1.1.67). Catalysed by mannitol 2-dehydrogenase: Intca_2092.

Modules complete in this genome:
- GDP-Man biosynthesis, Fru-6P => GDP-Man (M01000)
